Lipid metabolism > lipid degradation > triacylglycerol lipase activities > monoacylglycerol lipase
Asparagus officinalis, MapMan bin assignment (PLAZA 5.0)

Identifier: 5.7.1.1
Parent bin: Lipid metabolism > lipid degradation > triacylglycerol lipase activities

Genes assigned to this bin (6):
- evm.TU.AsparagusV1_01.3020.V1.1
- evm.TU.AsparagusV1_01.3216.V1.1
- evm.TU.AsparagusV1_02.202.V1.1
- evm.TU.AsparagusV1_02.203.V1.1
- evm.TU.AsparagusV1_05.944.V1.1
- evm.TU.AsparagusV1_07.950.V1.1
